Organism: Sphingomonas leidyi. Proteins placed by automatic annotation (unreviewed entries).

Sub-pathway: 2,5-dioxopentanoate from D-glucarate
Step 2 of 2: 5-dehydro-4-deoxyglucarate dehydratase (EC 4.2.1.41). Genes: FHR20_003342 (A0A7X5V1V4)
  5-dehydro-4-deoxy-D-glucarate + H(+) = 2,5-dioxopentanoate + CO2 + H2O [RHEA:24608]

Pathway: D-glucarate degradation (carbohydrate acid metabolism) in Sphingomonas leidyi.
